GDP-L-fucose biosynthesis I (from GDP-D-mannose)

Organism: Camptotheca acuminata
Source: CacuminataCyc enzyme list, placed on PMN pathways by enzyme name (computationally predicted pathway/genome database)

Identifier: PWY-66
Synonyms: GDP-L-fucose biosynthesis I (de novo synthesis)
Pathway class: GDP-sugar Biosynthesis
Linked pathways: GDP-α-D-mannose -> GDP-mannose biosynthesis; GDP-α-D-mannose -> GDP-mannose biosynthesis
Evidence in the reference record: experimental

Summary (from the reference record of this pathway):
General Information: L-Fucose is an important monosaccharide found in a diverse array of organisms. It is a carbohydrate component of bacterial lipopolysaccharides, mammalian and plant glycoproteins (such as the human antigenic glycoproteins or glycolipids of erythrocyte membranes) and various plant cell wall polysaccharides. It is found in xyloglucans and rhamnogalacturonans I and II. Fucosylation is performed by fucosyltransferases which require the activated form GDP-L-fucose (GDP-Fuc) as the donor substrate. The formation of UDP-Fuc occurs via two routes: a) a de novo synthesis route from GDP-D-mannose (this pathway), and b) a salvage pathway leading to the formation of UDP-Fuc from free L-fucose (GDP-L-fucose biosynthesis II (from L-fucose)). Key Notes on the Enzymes: The de novo synthesis of GDP-Fuc from GDP-D-mannose (GDP-Man) comprises three catalytic steps, a 4,6-dehydration, a 3,5-epimerization, and a 4-reduction. The first reaction step is catalyzed by GDP-D-mannose-4,6-dehydratase which involved the formation of the intermediate GDP-4-keto-6-deoxy-D-mannose. In Arabidopsis, the MUR1 encodes a protein which was shown to possess this catalytic activity. In Arabidopsis, E.coli and humans, the second and third reactions steps have been shown to be catalyzed by a single bifunctional polypeptide: GDP-4-keto-6-deoxymannose-3,5-epimerase-4-reductase [PMID 12881408, 9525924, 8910301]. The coexpression of Arabidopsis thaliana MUR1 and GER1 (encoding for GDP-4-keto-6-deoxymannose-3,5-epimerase-4-reductase) genes in yeast cells led to the production of GDP-Fuc from GDP-Man [PMID 12881408].

Reaction steps:
1. GDP-α-D-mannose => GDP-4-dehydro-α-D-rhamnose + H2O (EC 4.2.1.47; GDPMANDEHYDRA-RXN)
   enzyme: GDP-mannose 4,6-dehydratase, encoded by CACGENE02250, CACGENE03877
2. GDP-4-dehydro-α-D-rhamnose => GDP-4-dehydro-6-deoxy-β-L-galactose (EC 5; FCLEPIM-RXN)
   enzyme: GDP-L-fucose synthase, encoded by CACGENE12221
3. GDP-4-dehydro-6-deoxy-β-L-galactose + NADPH + H+ => GDP-β-L-fucose + NADP+ (EC 1; FCLREDUCT-RXN)
   enzyme: GDP-L-fucose synthase, encoded by CACGENE12221

Genes (3): CACGENE02250, CACGENE03877, CACGENE12221
